A KEGG organism pathway
Organism: Aliarcobacter butzleri RM4018 (Prokaryotes > Bacteria > Campylobacterota > Aliarcobacter)
Genes are placed on KEGG's reference pathway by orthology. The organism may not use every step.

Interactions and regulation (reference wiring, genes placed by orthology)
lpxA activates KDO2-lipid A.
dltD binds dltB.
dltC binds D-Alanine.

Genes
lpxA (Abu_2215): UDP-N-acetylglucosamine acyltransferase [K00677; EC 2.3.1.129]
amiA (Abu_0642): N-acetylmuramoyl-L-alanine amidase [K01448; EC 3.5.1.28]
dltA (Abu_1280): D-alanine activating enzyme [K03367; EC 6.1.1.13]
Abu_0461: putative membrane fusion component of efflux system [K03585]
Abu_0814: multidrug efflux RND membrane fusion protein [K03585]
Abu_2160: multidrug efflux protein, HlyD family [K03585]
Abu_2224: multidrug efflux protein, HlyD family [K03585]
dltB (Abu_1281): D-alanyl transfer protein [K03739]
dltD (Abu_1283): poly D-alanine transfer protein [K03740]
Abu_2318: sulfatase [K03760; EC 2.7.8.43]
htrA (Abu_2099): periplasmic serine protease DO; heat shock protein HtrA [K04771; EC 3.4.21.107]
dltC (Abu_1284): D-alanyl carrier protein [K14188; EC 6.1.1.13]
Abu_0270: L,D-transpeptidase [K19236]

This pathway is Cationic antimicrobial peptide (CAMP) resistance - Aliarcobacter butzleri RM4018.
KEGG pathway abu01503
Class: Human Diseases > Drug resistance: antimicrobial

Cationic antimicrobial peptides (CAMPs) play an important role in host defense against microbial infection and are key components of the innate immune response. These are found among all classes of life ranging from prokaryotes to humans. In addition to the natural peptides, thousands of synthetic variants have been produced. CAMPs weaken the integrity of the bacterial inner and outer membranes and subsequently kill bacterial cells. On the other hand, bacteria have developed a number of mechanisms against CAMPs. These resistance mechanisms include decreased affinity to CAMPs by substitution of anionic cell surface constituents with cationic molecules; biosynthesis and crosslinking of cell envelope components; external trapping mechanisms that bind or neutralize the CAMPs by direct secretion of proteins, or the release of CAMPs binding molecules from the host cell surface; membrane efflux pumps; and production of peptidases.
